Photosynthesis > photophosphorylation > photosystem II > PS-II complex > reaction center complex
Lactuca sativa, MapMan bin assignment (PLAZA 5.0)

Identifier: 1.1.1.2.1
Parent bin: Photosynthesis > photophosphorylation > photosystem II > PS-II complex
Child terms with annotated genes: Photosynthesis > photophosphorylation > photosystem II > PS-II complex > reaction center complex > component D2/PsbD (4); Photosynthesis > photophosphorylation > photosystem II > PS-II complex > reaction center complex > component CP47/PsbB (3); Photosynthesis > photophosphorylation > photosystem II > PS-II complex > reaction center complex > component CP43/PsbC (3); Photosynthesis > photophosphorylation > photosystem II > PS-II complex > reaction center complex > cytochrome b559 heterodimer (5); Photosynthesis > photophosphorylation > photosystem II > PS-II complex > reaction center complex > component PsbI (1)

Photosynthesis > photophosphorylation > photosystem II > PS-II complex > reaction center complex > component D2/PsbD (4):
Lsat_1_v5_gn_0_46221, Lsat_1_v5_gn_1_88080, Lsat_1_v5_gn_2_50780, Lsat_1_v5_gn_3_99281

Photosynthesis > photophosphorylation > photosystem II > PS-II complex > reaction center complex > component CP47/PsbB (3):
- Lsat_1_v5_gn_3_45960
- Lsat_1_v5_gn_9_51000
- Lsat_1_v5_gn_8_11001

Photosynthesis > photophosphorylation > photosystem II > PS-II complex > reaction center complex > component CP43/PsbC (3):
Lsat_1_v5_gn_2_34800 Lsat_1_v5_gn_4_147781 Lsat_1_v5_gn_1_88080

Photosynthesis > photophosphorylation > photosystem II > PS-II complex > reaction center complex > cytochrome b559 heterodimer (5):
- Lsat_1_v5_gn_1_27981
- Lsat_1_v5_gn_1_38741
- Lsat_1_v5_gn_2_43901
- Lsat_1_v5_gn_5_176141
- Lsat_1_v5_gn_9_50921

Photosynthesis > photophosphorylation > photosystem II > PS-II complex > reaction center complex > component PsbI (1):
- Lsat_1_v5_gn_9_51020
